A KEGG organism pathway
Organism: Ooceraea biroi (clonal raider ant) (Eukaryotes > Animals > Insects > Hymenoptera)
The steps and any description are KEGG's general ones. This genome's genes are matched to them by orthology.

[Interactions and regulation (reference wiring, genes placed by orthology)]
* 105285541 [TRHR] activates Galphaq group (Galphaq, Gbeta13F, Gbeta5, Ggamma1, Ggamma30A).
* Galphaq group activates Plc21C/105277207 [PLCB]/105277609 [PLCB].
* Urodilatin activates 105281023 [NPR1]/105281044 [NPR1].
* 105281023 [NPR1]/105281044 [NPR1] activates 3',5'-Cyclic GMP.
* 3',5'-Cyclic GMP activates for.
* Dh44-R1 activates Galphaq group, Galphai group (Galphai, Galphao, Gbeta13F, Gbeta5, Ggamma1, Ggamma30A) and Galphas group (Galphas, Gbeta13F, Gbeta5, Ggamma1, Ggamma30A).
* Galphas group activates Adcy2 group (Adcy2, Ac3, Adcy8, 105275369 [ADCY5]).
* Adcy2 group activates 3',5'-Cyclic AMP.
* 3',5'-Cyclic AMP activates Pka-C1/105284392 [PKA].
* Galphai group inhibits Adcy2 group.
* L-Noradrenaline/L-Adrenaline activates 105279013 [ADRB3].
* 105279013 [ADRB3] activates Galphas group and Galphai group.
* 105282837 [HCRTR2] activates Galphaq group and Galphas group.
* Dopamine activates Dop1, Dop2R and the complex of Dop1 + Dop2R.
* Dop2R activates Galphai group.
* Dop1 activates Galphas group.
* Dop1 activates Galphaq group.
* Dop1 binds Dop2R.
* Galphai group activates Nos.
* 105274751 [AVP] activates AkhR.
* AkhR activates Galphas group.
* chico activates Pi3K92E/Pi3K21B.
* hop activates Stat92E.
* ETHR activates Galphas group and Galphaq group.
* 105278338 [CCKAR] activates Galphaq group and cta group (cta, Gbeta13F, Gbeta5, Ggamma1, Ggamma30A).
* cta group activates Rho1.
* Mad activates Med.
* Src64B activates Pi3K92E/Pi3K21B.
* 105275377 [PTH1R]/105286254 [PTH1R] activates Galphaq group and Galphas group.

[Genes]
* 105285541: thyrotropin-releasing hormone receptor [K04282]
* Galphaq (105283285): G protein alpha q subunit isoform X7 [K04634]
* Gbeta13F (105284541): guanine nucleotide-binding protein subunit beta-1 [K04536]
* Gbeta5 (105282149): guanine nucleotide-binding protein subunit beta-5 [K04539]
* Ggamma1 (105283988): guanine nucleotide-binding protein subunit gamma-1 [K04347]
* Ggamma30A (105279337): guanine nucleotide-binding protein subunit gamma-e [K04547]
* 105277207: 1-phosphatidylinositol 4,5-bisphosphate phosphodiesterase [K05858; EC 3.1.4.11]
* 105277609: 1-phosphatidylinositol 4,5-bisphosphate phosphodiesterase isoform X1 [K05858; EC 3.1.4.11]
* Plc21C (105287637): phospholipase C at 21C isoform X1 [K05858; EC 3.1.4.11]
* Galphas (105283208): G protein alpha s subunit [K04632]
* Adcy2 (105285379): adenylate cyclase type 2 Ac76E isoform X1 [K08042; EC 4.6.1.1]
* Ac3 (105275628): adenylate cyclase 3 [K08043; EC 4.6.1.1]
* 105275369: adenylate cyclase type 6 isoform X1 [K08045; EC 4.6.1.1]
* Adcy8 (105279868): adenylyl cyclase 78C isoform X1 [K08048; EC 4.6.1.1]
* Pka-C1 (105277221): protein kinase, cAMP-dependent, catalytic subunit 1 [K04345; EC 2.7.11.11]
* 105284392: cAMP-dependent protein kinase catalytic subunit beta [K04345; EC 2.7.11.11]
* Galphai (105280787): G protein alpha i subunit isoform X1 [K04630]
* Galphao (105282401): G protein alpha o subunit [K04534]
* Dh44-R1 (105277294): diuretic hormone 44 receptor 1 isoform X1 [K04578]
* 105282837: orexin receptor type 2 isoform X1 [K04239]
* 105274751: neurophysin 1 [K05242]
* AkhR (105286925): adipokinetic hormone receptor [K04226]
* hop (105276413): tyrosine-protein kinase hopscotch [K04447; EC 2.7.10.2]
* Stat92E (105281780): signal transducer and transcription activator Stat92E isoform X1 [K11224]
* kar (105281346): monocarboxylate transporter 10-like protein kar isoform X1 [K08187]
* Src64B (105284904): tyrosine-protein kinase Src64B isoform X1 [K05704; EC 2.7.10.2]
* 105275377: secretin receptor isoform X1 [K04585]
* 105286254: vasoactive intestinal polypeptide receptor 2 [K04585]
* 105281023: atrial natriuretic peptide receptor 1 [K12323; EC 4.6.1.2]
* 105281044: atrial natriuretic peptide receptor 1 isoform X1 [K12323; EC 4.6.1.2]
* for (105280702): cGMP-dependent protein kinase for isoform X1 [K07376; EC 2.7.11.12]
* 105279013: melatonin receptor type 1B-A isoform X2 [K04143]
* Dop1 (105281763): dopamine receptor, D1 isoform X1 [K04144]
* Dop2R (105277610): dopamine D2-like receptor isoform X1 [K04145]
* Nos (105286125): nitric oxide synthase [K13240; EC 1.14.13.39]
* 105283606: insulin-like growth factor I isoform X1 [K05459]
* chico (105280708): insulin receptor substrate 1 chico isoform X3 [K16172]
* Pi3K92E (105281126): phosphatidylinositol 3-kinase 92E [K00922; EC 2.7.1.153]
* Pi3K21B (105284404): phosphatidylinositol 3-kinase regulatory subunit alpha isoform X1 [K02649]
* ILP-2 (105278524): LOW QUALITY PROTEIN: insulin-like peptide 2 [K04526]
* ETHR (105275077): ecdysis triggering hormone receptor isoform X1 [K04284]
* cta (105278292): guanine nucleotide-binding protein subunit alpha cta [K04346]
* Rho1 (105280784): ras-like GTP-binding protein Rho1 isoform X1 [K04513]
* 105278338: cholecystokinin receptor isoform X1 [K04194]
* sax (105285063): type I BMP receptor saxophone [K04675; EC 2.7.11.30]
* tkv (105283439): serine/threonine receptor kinase thickveins [K13578; EC 2.7.11.30]
* Mad (105275879): mothers against decapentaplegic homolog 1 [K04676]
* Med (105276105): smad/Smad4 homolog Medea isoform X1 [K04501]
* 105280871: adiponectin receptor protein [K07297]
* 113561865: adiponectin receptor protein [K07297]
* 113561876: adiponectin receptor protein [K07297]

This pathway is Hormone signaling - Ooceraea biroi (clonal raider ant).
KEGG pathway obo04081
Class: Environmental Information Processing > Signaling molecules and interaction
